Organism: Rhizobium etli. Proteins placed by automatic annotation (unreviewed entries).

Member: triose-phosphate isomerase (EC 5.3.1.1). Genes: TPI-2 (P96986), TPI-3 (P96987)
  D-glyceraldehyde 3-phosphate = dihydroxyacetone phosphate [RHEA:18585]
Member: pyruvate carboxylase (EC 6.4.1.1). Genes: PYC (Q59740)
  hydrogencarbonate + pyruvate + ATP = oxaloacetate + ADP + phosphate + H(+) [RHEA:20844]

Pathway: gluconeogenesis (carbohydrate biosynthesis) in Rhizobium etli.
